A KEGG organism pathway
Organism: Methylobacterium terrae (Prokaryotes > Bacteria > Alphaproteobacteria > Methylobacterium)
Genes are placed on KEGG's reference pathway by orthology. The organism may not use every step.

Reaction sequence 1:
1) Acetyl-CoA <=> Acetyl phosphate. Acetyl-CoA + Orthophosphate <=> CoA + Acetyl phosphate (R00230, EC 2.3.1.8). Catalysed by phosphate acetyltransferase: DK419_04795.
2) Acetyl phosphate <=> Acetate. ATP + Acetate <=> ADP + Acetyl phosphate (R00315, EC 2.7.2.1). Catalysed by acetate kinase: DK419_04790.

Reaction sequence 2 (genes listed for only part of it):
1) Acetyl-CoA => Malonyl-CoA. ATP + Acetyl-CoA + HCO3- <=> ADP + Orthophosphate + Malonyl-CoA (R00742, EC 6.4.1.2). Catalysed by acetyl-CoA carboxylase, biotin carboxylase subunit: accC (DK419_18600); acetyl-CoA carboxylase carboxyl transferase subunit alpha: DK419_22810; acetyl-CoA carboxylase carboxyl transferase subunit beta: DK419_27600; acetyl-CoA carboxylase biotin carboxyl carrier protein: accB (DK419_18595).
2) Malonyl-CoA => 3-Oxopropanoate. Reaction R00740. No gene is listed for this step.
3) 3-Oxopropanoate => 3-Hydroxypropanoate. Reaction R09289. No gene is listed for this step.
4) 3-Hydroxypropanoate => 3-Hydroxypropionyl-CoA. Reaction R09286. No gene is listed for this step.
5) 3-Hydroxypropionyl-CoA => Propenoyl-CoA. Reaction R03045. No gene is listed for this step.
6) Propenoyl-CoA => Propanoyl-CoA. Reaction R00919. No gene is listed for this step.
7) Propanoyl-CoA => (S)-Methylmalonyl-CoA. Reaction R01859. No gene is listed for this step.
8) (S)-Methylmalonyl-CoA => (R)-Methylmalonyl-CoA. (R)-Methylmalonyl-CoA <=> (S)-Methylmalonyl-CoA (R02765, EC 5.1.99.1). Catalysed by methylmalonyl-CoA/ethylmalonyl-CoA epimerase: mce (DK419_13635).
9) (R)-Methylmalonyl-CoA <=> Succinyl-CoA (R00833, EC 5.4.99.2). Catalysed by methylmalonyl-CoA mutase: DK419_18455, DK419_23135.
10) Succinyl-CoA => Succinate. Reaction R00406. No gene is listed for this step.
11) Succinate <=> Fumarate. Quinone + Succinate <=> Hydroquinone + Fumarate (R02164, EC 1.3.5.1). Catalysed by succinate dehydrogenase flavoprotein subunit: DK419_24650; succinate dehydrogenase iron-sulfur subunit: DK419_24665; succinate dehydrogenase cytochrome b subunit: sdhC (DK419_24640); succinate dehydrogenase membrane anchor subunit: sdhD (DK419_24645).
12) Fumarate <=> (S)-Malate. (S)-Malate <=> Fumarate + H2O (R01082, EC 4.2.1.2). Catalysed by fumarate hydratase, class I: DK419_03805; fumarate hydratase, class II: fumC (DK419_04635).
13) (S)-Malate => L-Malyl-CoA. Reaction R00406. No gene is listed for this step.
14) L-Malyl-CoA <=> Acetyl-CoA + Glyoxylate (R00473, EC 4.1.3.24). Catalysed by malyl-CoA/(S)-citramalyl-CoA lyase: DK419_14290, DK419_26925.
15) From the product of step 6: Propanoyl-CoA => L-erythro-3-Methylmalyl-CoA. Propanoyl-CoA + Glyoxylate <=> L-erythro-3-Methylmalyl-CoA (R00934, EC 4.1.3.24). Catalysed by malyl-CoA/(S)-citramalyl-CoA lyase: DK419_14290, DK419_26925.
16) L-erythro-3-Methylmalyl-CoA => 2-Methylfumaryl-CoA. L-erythro-3-Methylmalyl-CoA <=> 2-Methylfumaryl-CoA + H2O (R05076, EC 4.2.1.148). Catalysed by 2-methylfumaryl-CoA hydratase: DK419_24615.
17) 2-Methylfumaryl-CoA => 3-Methylfumaryl-CoA. Reaction R09283. No gene is listed for this step.
18) 3-Methylfumaryl-CoA => (3S)-Citramalyl-CoA. 3-Methylfumaryl-CoA + H2O <=> (3S)-Citramalyl-CoA (R09282, EC 4.2.1.153). Catalysed by 3-methylfumaryl-CoA hydratase: DK419_27665.
19) (3S)-Citramalyl-CoA <=> Acetyl-CoA + Pyruvate (R00237, EC 4.1.3.25). Catalysed by malyl-CoA/(S)-citramalyl-CoA lyase: DK419_14290, DK419_26925.

Reaction sequence 3 (genes listed for only part of it):
1) Acetyl-CoA => Pyruvate. Reaction R01196 or R10866. No gene is listed for this step.
2) Pyruvate => Phosphoenolpyruvate. ATP + Pyruvate + Orthophosphate <=> AMP + Phosphoenolpyruvate + Diphosphate (R00206, EC 2.7.9.1). Catalysed by pyruvate, orthophosphate dikinase: DK419_13660.
3) Phosphoenolpyruvate => Oxaloacetate. Orthophosphate + Oxaloacetate <=> H2O + Phosphoenolpyruvate + CO2 (R00345, EC 4.1.1.31). Catalysed by phosphoenolpyruvate carboxylase: DK419_14285, DK419_20550.
4) Oxaloacetate => (S)-Malate. (S)-Malate + NAD+ <=> Oxaloacetate + NADH + H+ (R00342, EC 1.1.1.37). Catalysed by malate dehydrogenase: mdh (DK419_08470).
5) (S)-Malate <=> Fumarate. Reaction R01082 (DK419_03805, fumC), as in step 12 of reaction sequence 2.
6) Fumarate <=> Succinate. Reaction R02164 (DK419_24650, DK419_24665, sdhC, sdhD), as in step 11 of reaction sequence 2.
7) Succinate => Succinyl-CoA. ATP + Succinate + CoA <=> ADP + Orthophosphate + Succinyl-CoA (R00405, EC 6.2.1.5). Catalysed by succinyl-CoA synthetase alpha subunit: DK419_08460; succinyl-CoA synthetase beta subunit: DK419_08465.
8) Succinyl-CoA => 2-Oxoglutarate. Reaction R01197. No gene is listed for this step.
9) 2-Oxoglutarate => Isocitrate. Isocitrate + NADP+ <=> 2-Oxoglutarate + CO2 + NADPH + H+ (R00267, EC 1.1.1.42). Catalysed by isocitrate dehydrogenase: DK419_03295.
10) Isocitrate => cis-Aconitate. Isocitrate <=> cis-Aconitate + H2O (R01900, EC 4.2.1.3). Catalysed by aconitate hydratase A / 2-methylisocitrate dehydratase: acnA (DK419_17620).
11) cis-Aconitate => Citrate. Citrate <=> cis-Aconitate + H2O (R01325, EC 4.2.1.3). Catalysed by aconitate hydratase A / 2-methylisocitrate dehydratase: acnA.
12) Citrate => (3S)-Citryl-CoA. Reaction R01322. No gene is listed for this step.
13) (3S)-Citryl-CoA => Oxaloacetate + Acetyl-CoA. Reaction R00354. No gene is listed for this step.

Further reactions:
* Acetoacetyl-CoA => Acetyl-CoA. 2 Acetyl-CoA <=> CoA + Acetoacetyl-CoA (R00238, EC 2.3.1.9). Catalysed by acetyl-CoA C-acetyltransferase: DK419_06780, DK419_08990, DK419_09005, DK419_11775, DK419_21525.
* Formate + Tetrahydrofolate => 10-Formyltetrahydrofolate. Tetrahydrofolate + Formate + ATP <=> ADP + Orthophosphate + 10-Formyltetrahydrofolate (R00943, EC 6.3.4.3). Catalysed by formate--tetrahydrofolate ligase: DK419_12440.
* 10-Formyltetrahydrofolate => 5,10-Methenyltetrahydrofolate. 5,10-Methenyltetrahydrofolate + H2O <=> 10-Formyltetrahydrofolate + H+ (R01655, EC 3.5.4.9). Catalysed by methenyltetrahydrofolate cyclohydrolase: DK419_14270.
* 5,10-Methylenetetrahydrofolate => 5-Methyltetrahydrofolate. 5-Methyltetrahydrofolate + NAD+ <=> 5,10-Methylenetetrahydrofolate + NADH + H+ (R07168, EC 1.5.1.54). Catalysed by methylenetetrahydrofolate reductase (NADH): metF (DK419_01785).
* Acetate => Acetyl-CoA. ATP + Acetate + CoA <=> AMP + Diphosphate + Acetyl-CoA (R00235, EC 6.2.1.1). Catalysed by acetyl-CoA synthetase: DK419_02830, acs (DK419_07690), DK419_15710.

This pathway is Carbon fixation pathways in prokaryotes - Methylobacterium terrae.
KEGG pathway mtea00720
Class: Metabolism > Energy metabolism

Carbon fixation is an important pathway for autotrophs living in various environments. Plants and cyanobacteria fix CO2 as organic compounds using solar energy mainly by the reductive pentose phosphate cycle (also called Calvin cycle, Calvin-Benson cycle, or Calvin-Benson-Bassham cycle). There are, at least, five additional carbon fixation pathways known to exist in autotrophic bacteria and archaea, which differ in reducing compounds, energy source, and oxygen sensitivity of enzymes. (i) The reductive citric acid cycle (Arnon-Buchanan cycle) is found in microaerophiles and anaerobes, such as green sulfur bacteria. In one complete turn of this cycle, four molecules of CO2 are fixed by the enzymes that are sensitive to oxygen, resulting in the production of one molecule of oxaloacetate, which is itself an intermediate of the cycle. (ii) The reductive acetyl-CoA pathway (Wood-Ljungdahl pathway) is found in strictly anaerobic bacteria and archaea (Proteobacteria, Planctomycetes, Spirochaetes, and Euryarchaeota), some of which are methane-forming. A bifunctional enzyme, carbon monoxide dehydrogenase/acetyl-CoA synthase, catalyzes the reactions from CO2 to CO and from CO2 to a methyl group, and then to generate acetyl-CoA. (iii) The 3-hydroxypropionate bicycle is found in some green non-sulphur bacteria of the family Chloroflexaceae. In one complete turn of this bicycle, three molecules of bicarbonate are converted into one molecule of pyruvate. In addition, this bicycle provides the secondary benefit of useful intermediates for biosynthesis: acetyl-CoA, glyoxylate, and succinyl-CoA. (iv) The hydroxypropionate-hydroxybutyrate cycle is found in aerobic Crenarchaeota, Acidianus, Metallosphaera, and Sulfolobales. Some of the intermediates and the carboxylation reactions are the same as in the 3-hydroxypropionate bicycle. One complete turn of this cycle generates two molecules of acetyl-CoA, one of which is reutilized in the the cycle and the other is removed for cell material biosynthesis. (v) The dicarboxylate-hydroxybutyrate cycle was named after its intermediates: succinate (a kind of dicarboxylate) and hydroxybutyrate. This cycle has been found only in Ignicoccus hospitals, a strictly anaerobic hyperthermophilic archaea. Recent genome study suggests that this cycle may exist in Desulfurococcales (to which Ignicoccus belongs) and Thermoproteales (a taxon close to the origin of archaea). The first half of the cycle, from acetyl-CoA to succinate-CoA, corresponds to the reductive citric acid cycle and the latter half of the cycle, from succinate-CoA to two molecules of acetyl-CoA, corresponds to the hydroxypropionate-hydroxybutyrate cycle.

Modules complete in this genome:
* Phosphate acetyltransferase-acetate kinase pathway, acetyl-CoA => acetate (M00579)
